One subsystem of AGORA2 Klebsiella oxytoca ICU1 2b, a genome-scale metabolic model of Klebsiella oxytoca ICU1 2b, version 2.01: 195 reactions and 101 genes.
Reactions are grouped by the subsystem they have in other AGORA2 strains.

1. Demand for ATP, Cytosolic
   ATP + Water -> ADP + proton + hydrogenphosphate  (cytoplasm)

2. DNA replication
   -> DNA replication  (cytoplasm)
   Genes: Klebsiella_oxytoca_ICU1_2b__.RAST.CDS.1505 and Klebsiella_oxytoca_ICU1_2b__.RAST.CDS.2058 and unknown gene and Klebsiella_oxytoca_ICU1_2b__.RAST.CDS.5437 and Klebsiella_oxytoca_ICU1_2b__.RAST.CDS.3750 and unknown gene and Klebsiella_oxytoca_ICU1_2b__.RAST.CDS.5436 and Klebsiella_oxytoca_ICU1_2b__.RAST.CDS.537 and unknown gene and Klebsiella_oxytoca_ICU1_2b__.RAST.CDS.471 and Klebsiella_oxytoca_ICU1_2b__.RAST.CDS.5434 and Klebsiella_oxytoca_ICU1_2b__.RAST.CDS.5575 and unknown genes and Klebsiella_oxytoca_ICU1_2b__.RAST.CDS.4718 and unknown gene and Klebsiella_oxytoca_ICU1_2b__.RAST.CDS.4712 and Klebsiella_oxytoca_ICU1_2b__.RAST.CDS.3920 and Klebsiella_oxytoca_ICU1_2b__.RAST.CDS.1135 and Klebsiella_oxytoca_ICU1_2b__.RAST.CDS.676 and unknown gene and Klebsiella_oxytoca_ICU1_2b__.RAST.CDS.3552 and Klebsiella_oxytoca_ICU1_2b__.RAST.CDS.4749

3. Protein biosynthesis
   -> Protein biosynthesis  (cytoplasm)
   Genes: Klebsiella_oxytoca_ICU1_2b__.RAST.CDS.2591 and Klebsiella_oxytoca_ICU1_2b__.RAST.CDS.5001 and Klebsiella_oxytoca_ICU1_2b__.RAST.CDS.4987 and Klebsiella_oxytoca_ICU1_2b__.RAST.CDS.4996 and Klebsiella_oxytoca_ICU1_2b__.RAST.CDS.3485 and Klebsiella_oxytoca_ICU1_2b__.RAST.CDS.5003 and unknown gene and Klebsiella_oxytoca_ICU1_2b__.RAST.CDS.5011 and Klebsiella_oxytoca_ICU1_2b__.RAST.CDS.4985 and Klebsiella_oxytoca_ICU1_2b__.RAST.CDS.775 and unknown gene and Klebsiella_oxytoca_ICU1_2b__.RAST.CDS.4878 and Klebsiella_oxytoca_ICU1_2b__.RAST.CDS.1120 and Klebsiella_oxytoca_ICU1_2b__.RAST.CDS.2596 and Klebsiella_oxytoca_ICU1_2b__.RAST.CDS.3483 and Klebsiella_oxytoca_ICU1_2b__.RAST.CDS.2042 and Klebsiella_oxytoca_ICU1_2b__.RAST.CDS.5000 and Klebsiella_oxytoca_ICU1_2b__.RAST.CDS.2786 and Klebsiella_oxytoca_ICU1_2b__.RAST.CDS.4986 and Klebsiella_oxytoca_ICU1_2b__.RAST.CDS.4982 and Klebsiella_oxytoca_ICU1_2b__.RAST.CDS.3829 and Klebsiella_oxytoca_ICU1_2b__.RAST.CDS.2795 and unknown gene and Klebsiella_oxytoca_ICU1_2b__.RAST.CDS.2592 and Klebsiella_oxytoca_ICU1_2b__.RAST.CDS.4102 and Klebsiella_oxytoca_ICU1_2b__.RAST.CDS.3735 and Klebsiella_oxytoca_ICU1_2b__.RAST.CDS.5004 and Klebsiella_oxytoca_ICU1_2b__.RAST.CDS.4992 and Klebsiella_oxytoca_ICU1_2b__.RAST.CDS.4978 and Klebsiella_oxytoca_ICU1_2b__.RAST.CDS.5309 and Klebsiella_oxytoca_ICU1_2b__.RAST.CDS.5308 and Klebsiella_oxytoca_ICU1_2b__.RAST.CDS.4990 and Klebsiella_oxytoca_ICU1_2b__.RAST.CDS.4995 and Klebsiella_oxytoca_ICU1_2b__.RAST.CDS.4971 and Klebsiella_oxytoca_ICU1_2b__.RAST.CDS.3827 and Klebsiella_oxytoca_ICU1_2b__.RAST.CDS.1793 and Klebsiella_oxytoca_ICU1_2b__.RAST.CDS.4993 and Klebsiella_oxytoca_ICU1_2b__.RAST.CDS.4988 and unknown gene and Klebsiella_oxytoca_ICU1_2b__.RAST.CDS.2424 and Klebsiella_oxytoca_ICU1_2b__.RAST.CDS.4860 and Klebsiella_oxytoca_ICU1_2b__.RAST.CDS.5251 and unknown gene and Klebsiella_oxytoca_ICU1_2b__.RAST.CDS.4980 and Klebsiella_oxytoca_ICU1_2b__.RAST.CDS.4210 and Klebsiella_oxytoca_ICU1_2b__.RAST.CDS.1507 and Klebsiella_oxytoca_ICU1_2b__.RAST.CDS.2594 and Klebsiella_oxytoca_ICU1_2b__.RAST.CDS.4999 and Klebsiella_oxytoca_ICU1_2b__.RAST.CDS.669 and Klebsiella_oxytoca_ICU1_2b__.RAST.CDS.4748 and Klebsiella_oxytoca_ICU1_2b__.RAST.CDS.3104 and (Klebsiella_oxytoca_ICU1_2b__.RAST.CDS.5042 or Klebsiella_oxytoca_ICU1_2b__.RAST.CDS.3315) and (Klebsiella_oxytoca_ICU1_2b__.RAST.CDS.1288 or Klebsiella_oxytoca_ICU1_2b__.RAST.CDS.4571) and (Klebsiella_oxytoca_ICU1_2b__.RAST.CDS.5577 or Klebsiella_oxytoca_ICU1_2b__.RAST.CDS.1119) and Klebsiella_oxytoca_ICU1_2b__.RAST.CDS.5252 and Klebsiella_oxytoca_ICU1_2b__.RAST.CDS.4877 and Klebsiella_oxytoca_ICU1_2b__.RAST.CDS.4991 and Klebsiella_oxytoca_ICU1_2b__.RAST.CDS.4981 and Klebsiella_oxytoca_ICU1_2b__.RAST.CDS.1834 and Klebsiella_oxytoca_ICU1_2b__.RAST.CDS.4052 and Klebsiella_oxytoca_ICU1_2b__.RAST.CDS.2593 and Klebsiella_oxytoca_ICU1_2b__.RAST.CDS.3828 and Klebsiella_oxytoca_ICU1_2b__.RAST.CDS.5010 and Klebsiella_oxytoca_ICU1_2b__.RAST.CDS.4049 and Klebsiella_oxytoca_ICU1_2b__.RAST.CDS.4997 and Klebsiella_oxytoca_ICU1_2b__.RAST.CDS.3755 and Klebsiella_oxytoca_ICU1_2b__.RAST.CDS.4051 and Klebsiella_oxytoca_ICU1_2b__.RAST.CDS.1185 and Klebsiella_oxytoca_ICU1_2b__.RAST.CDS.4998 and Klebsiella_oxytoca_ICU1_2b__.RAST.CDS.4916 and Klebsiella_oxytoca_ICU1_2b__.RAST.CDS.3236 and Klebsiella_oxytoca_ICU1_2b__.RAST.CDS.4994 and Klebsiella_oxytoca_ICU1_2b__.RAST.CDS.4105 and Klebsiella_oxytoca_ICU1_2b__.RAST.CDS.4984 and Klebsiella_oxytoca_ICU1_2b__.RAST.CDS.5002 and Klebsiella_oxytoca_ICU1_2b__.RAST.CDS.4915 and Klebsiella_oxytoca_ICU1_2b__.RAST.CDS.4989

4. RNA transcription
   -> RNA transcription  (cytoplasm)
   Genes: Klebsiella_oxytoca_ICU1_2b__.RAST.CDS.4979 and Klebsiella_oxytoca_ICU1_2b__.RAST.CDS.5439 and Klebsiella_oxytoca_ICU1_2b__.RAST.CDS.4735 and Klebsiella_oxytoca_ICU1_2b__.RAST.CDS.4750 and Klebsiella_oxytoca_ICU1_2b__.RAST.CDS.4864 and unknown gene and Klebsiella_oxytoca_ICU1_2b__.RAST.CDS.3830 and Klebsiella_oxytoca_ICU1_2b__.RAST.CDS.4103 and Klebsiella_oxytoca_ICU1_2b__.RAST.CDS.638 and Klebsiella_oxytoca_ICU1_2b__.RAST.CDS.3831 and unknown genes and Klebsiella_oxytoca_ICU1_2b__.RAST.CDS.833

Boundary reactions, cytoplasm, leaves the system: 4-Hydroxy-benzyl alcohol; 5-deoxyribose; 5-Methylthio-D-ribose; Hydroquinone.

Boundary reactions, cytoplasm, both ways: 4,5-dihydroxy-2,3-pentanedione; Produced biomass.

Boundary reactions, extracellular, both ways: (S)-propane-1,2-diol; 1,5-Diaminopentane; meso-2,6-Diaminoheptanedioate; 2-Dehydro-3-deoxy-D-gluconate; 2-Hydroxyphenylacetate; (3,4-dihydroxyphenyl)acetate; 3-Hydroxyphenylacetate; L-cysteate(1-); Acetate; Acetaldehyde; N-acetyl-D-glucosamine; (R)-Acetoin; Adenosine; Adenosylcobalamin; 2-Oxoglutarate; D-alanine; L-alanine; L-alanyl-L-aspartate; L-alanyl-L-glutamine; L-alanyl-L-glutamate; L-alanylglycine; L-alanyl-L-histidine; L-alanyl-L-leucine; L-alanyl-L-threonine; Allantoin; L-arabinose; Arbutin; L-arginine; arsenite; arsenate; L-aspartate; R R 2 3 Butanediol; butanesulfonate; calcium(2+); Cob(I)alamin; Cob(II)alamin; Cadmium; cellobiose; L-cysteinylglycine; Choline; Citrate; Chloride; Carbon dioxide; Co2+; cytosine; Cu2+; Cyanate; Cytidine; 2-deoxyadenosine; Deoxycytidine; Deoxyguanosine; 2,3-dihydroxicinnamic acid; 3-(2,3-Dihydroxyphenyl)propanoate; Diacetyl; Deoxyinosine; 2-deoxy-D-ribose; Deoxyuridine; Ethanolamine; ethanesulfonate; Ethanol; Fe2+; Fe3+; Ferrichrome; Formate; D-Fructose; L-Fucose 1-phosphate; L-fucose; Fumarate; D-Glucose 6-phosphate; D-Galactose; D-Galactarate; D-Galactonate; galactitol; D-Galacturonate; D-Glucosamine; glycolaldehyde; D-glucose; D-gluconate; D-glucarate(2-); D-glucuronate; L-glutamine; L-glutamate; Glycine; Glycyl-L-asparagine; Glycyl-L-aspartate; glycine betaine; Glycerol; Glycerol 3-phosphate; Gly-Cys; Glycyl-L-glutamine; Glycyl-L-glutamate; Glycylleucine; Glycyl-L-methionine; Glycylphenylalanine; Glycylproline; Glycyl-L-tyrosine; Guanosine; proton; Hydrogen; Water; Hexadecanoate (n-C16:0); hexanesulfonate; Hg2+; L-histidine; Hypoxanthine; L-isoleucine; Indole; myo-inositol; Inosine; Isethionic acid; potassium; D-lactate; L-lactate; Lactose; L-leucine; L-lysine; L-malate; Maltose; Maltohexaose; maltotriose; D-Mannose; D-Mannose 6-phosphate; mannotriose (beta-1,4); Melibiose; D-Methionine; L-methionine; L-methionyl-L-alanine; L-methionine-R-sulfoxide; L-Methionine Sulfoxide; magnesium; Mn2+; D-Mannitol; 3-(n-Morpholino)Propanesulfonic Acid; methanesulfonate; Sodium; Ammonium; nickel; NMN; Nitrite; Nitrate; O2; octadecanoate (n-C18:0); Ornithine; oxalate(2-); phenylacetate; Lead; L-phenylalanine; Protoheme; hydrogenphosphate; (R)-Pantothenate.

Boundary reactions, extracellular, both ways: Diphosphate; Phenylpropanoate; L-proline; Putrescine; Raffinose; D-ribose; L-Rhamnose; Salicin; D-glucitol; D-serine; L-serine; Siroheme; sulfate; Spermidine; Stachyose; Succinate; Sucrose; sulfoacetate; Taurine; Thiamin; Thymidine; trimethylamine; Trehalose; L-tryptophan; thiosulfate(2-); tetradecanoate (n-C14:0); L-tyrosine; uracil; Urea; Uridine; L-valine; Xanthine; xanthosine; aldehydo-D-xylose; Zinc.

Genes: Klebsiella_oxytoca_ICU1_2b__.RAST.CDS.1505, Klebsiella_oxytoca_ICU1_2b__.RAST.CDS.2058, Klebsiella_oxytoca_ICU1_2b__.RAST.CDS.5437, Klebsiella_oxytoca_ICU1_2b__.RAST.CDS.3750, Klebsiella_oxytoca_ICU1_2b__.RAST.CDS.5436, Klebsiella_oxytoca_ICU1_2b__.RAST.CDS.537, Klebsiella_oxytoca_ICU1_2b__.RAST.CDS.471, Klebsiella_oxytoca_ICU1_2b__.RAST.CDS.5434, Klebsiella_oxytoca_ICU1_2b__.RAST.CDS.5575, Klebsiella_oxytoca_ICU1_2b__.RAST.CDS.4718, Klebsiella_oxytoca_ICU1_2b__.RAST.CDS.4712, Klebsiella_oxytoca_ICU1_2b__.RAST.CDS.3920, Klebsiella_oxytoca_ICU1_2b__.RAST.CDS.1135, Klebsiella_oxytoca_ICU1_2b__.RAST.CDS.676, Klebsiella_oxytoca_ICU1_2b__.RAST.CDS.3552, Klebsiella_oxytoca_ICU1_2b__.RAST.CDS.4749, Klebsiella_oxytoca_ICU1_2b__.RAST.CDS.2591, Klebsiella_oxytoca_ICU1_2b__.RAST.CDS.5001, Klebsiella_oxytoca_ICU1_2b__.RAST.CDS.4987, Klebsiella_oxytoca_ICU1_2b__.RAST.CDS.4996, Klebsiella_oxytoca_ICU1_2b__.RAST.CDS.3485, Klebsiella_oxytoca_ICU1_2b__.RAST.CDS.5003, Klebsiella_oxytoca_ICU1_2b__.RAST.CDS.5011, Klebsiella_oxytoca_ICU1_2b__.RAST.CDS.4985, Klebsiella_oxytoca_ICU1_2b__.RAST.CDS.775, Klebsiella_oxytoca_ICU1_2b__.RAST.CDS.4878, Klebsiella_oxytoca_ICU1_2b__.RAST.CDS.1120, Klebsiella_oxytoca_ICU1_2b__.RAST.CDS.2596, Klebsiella_oxytoca_ICU1_2b__.RAST.CDS.3483, Klebsiella_oxytoca_ICU1_2b__.RAST.CDS.2042, Klebsiella_oxytoca_ICU1_2b__.RAST.CDS.5000, Klebsiella_oxytoca_ICU1_2b__.RAST.CDS.2786, Klebsiella_oxytoca_ICU1_2b__.RAST.CDS.4986, Klebsiella_oxytoca_ICU1_2b__.RAST.CDS.4982, Klebsiella_oxytoca_ICU1_2b__.RAST.CDS.3829, Klebsiella_oxytoca_ICU1_2b__.RAST.CDS.2795, Klebsiella_oxytoca_ICU1_2b__.RAST.CDS.2592, Klebsiella_oxytoca_ICU1_2b__.RAST.CDS.4102, Klebsiella_oxytoca_ICU1_2b__.RAST.CDS.3735, Klebsiella_oxytoca_ICU1_2b__.RAST.CDS.5004, Klebsiella_oxytoca_ICU1_2b__.RAST.CDS.4992, Klebsiella_oxytoca_ICU1_2b__.RAST.CDS.4978, Klebsiella_oxytoca_ICU1_2b__.RAST.CDS.5309, Klebsiella_oxytoca_ICU1_2b__.RAST.CDS.5308, Klebsiella_oxytoca_ICU1_2b__.RAST.CDS.4990, Klebsiella_oxytoca_ICU1_2b__.RAST.CDS.4995, Klebsiella_oxytoca_ICU1_2b__.RAST.CDS.4971, Klebsiella_oxytoca_ICU1_2b__.RAST.CDS.3827, Klebsiella_oxytoca_ICU1_2b__.RAST.CDS.1793, Klebsiella_oxytoca_ICU1_2b__.RAST.CDS.4993, Klebsiella_oxytoca_ICU1_2b__.RAST.CDS.4988, Klebsiella_oxytoca_ICU1_2b__.RAST.CDS.2424, Klebsiella_oxytoca_ICU1_2b__.RAST.CDS.4860, Klebsiella_oxytoca_ICU1_2b__.RAST.CDS.5251, Klebsiella_oxytoca_ICU1_2b__.RAST.CDS.4980, Klebsiella_oxytoca_ICU1_2b__.RAST.CDS.4210, Klebsiella_oxytoca_ICU1_2b__.RAST.CDS.1507, Klebsiella_oxytoca_ICU1_2b__.RAST.CDS.2594, Klebsiella_oxytoca_ICU1_2b__.RAST.CDS.4999, Klebsiella_oxytoca_ICU1_2b__.RAST.CDS.669, Klebsiella_oxytoca_ICU1_2b__.RAST.CDS.4748, Klebsiella_oxytoca_ICU1_2b__.RAST.CDS.3104, Klebsiella_oxytoca_ICU1_2b__.RAST.CDS.5042, Klebsiella_oxytoca_ICU1_2b__.RAST.CDS.3315, Klebsiella_oxytoca_ICU1_2b__.RAST.CDS.1288, Klebsiella_oxytoca_ICU1_2b__.RAST.CDS.4571, Klebsiella_oxytoca_ICU1_2b__.RAST.CDS.5577, Klebsiella_oxytoca_ICU1_2b__.RAST.CDS.1119, Klebsiella_oxytoca_ICU1_2b__.RAST.CDS.5252, Klebsiella_oxytoca_ICU1_2b__.RAST.CDS.4877, Klebsiella_oxytoca_ICU1_2b__.RAST.CDS.4991, Klebsiella_oxytoca_ICU1_2b__.RAST.CDS.4981, Klebsiella_oxytoca_ICU1_2b__.RAST.CDS.1834, Klebsiella_oxytoca_ICU1_2b__.RAST.CDS.4052, Klebsiella_oxytoca_ICU1_2b__.RAST.CDS.2593, Klebsiella_oxytoca_ICU1_2b__.RAST.CDS.3828, Klebsiella_oxytoca_ICU1_2b__.RAST.CDS.5010, Klebsiella_oxytoca_ICU1_2b__.RAST.CDS.4049, Klebsiella_oxytoca_ICU1_2b__.RAST.CDS.4997, Klebsiella_oxytoca_ICU1_2b__.RAST.CDS.3755, Klebsiella_oxytoca_ICU1_2b__.RAST.CDS.4051, Klebsiella_oxytoca_ICU1_2b__.RAST.CDS.1185, Klebsiella_oxytoca_ICU1_2b__.RAST.CDS.4998, Klebsiella_oxytoca_ICU1_2b__.RAST.CDS.4916, Klebsiella_oxytoca_ICU1_2b__.RAST.CDS.3236, Klebsiella_oxytoca_ICU1_2b__.RAST.CDS.4994, Klebsiella_oxytoca_ICU1_2b__.RAST.CDS.4105, Klebsiella_oxytoca_ICU1_2b__.RAST.CDS.4984, Klebsiella_oxytoca_ICU1_2b__.RAST.CDS.5002, Klebsiella_oxytoca_ICU1_2b__.RAST.CDS.4915, Klebsiella_oxytoca_ICU1_2b__.RAST.CDS.4989, Klebsiella_oxytoca_ICU1_2b__.RAST.CDS.4979, Klebsiella_oxytoca_ICU1_2b__.RAST.CDS.5439, Klebsiella_oxytoca_ICU1_2b__.RAST.CDS.4735, Klebsiella_oxytoca_ICU1_2b__.RAST.CDS.4750, Klebsiella_oxytoca_ICU1_2b__.RAST.CDS.4864, Klebsiella_oxytoca_ICU1_2b__.RAST.CDS.3830, Klebsiella_oxytoca_ICU1_2b__.RAST.CDS.4103, Klebsiella_oxytoca_ICU1_2b__.RAST.CDS.638, Klebsiella_oxytoca_ICU1_2b__.RAST.CDS.3831, Klebsiella_oxytoca_ICU1_2b__.RAST.CDS.833

Subsystem: Exchange/demand reaction